# Glycerophospholipid metabolism - Lysobacter gummosus
KEGG pathway lgu00564
Organism: Lysobacter gummosus (Prokaryotes > Bacteria > other Gammaproteobacteria > Lysobacter)
The steps and any description are KEGG's general ones. This genome's genes are matched to them by orthology.
Class: Metabolism > Lipid metabolism

[Phosphatidylcholine (PC) biosynthesis, PE => PC (module M00091, complete in this genome)]
(1) Phosphatidylethanolamine => Phosphatidyl-N-methylethanolamine. S-Adenosyl-L-methionine + Phosphatidylethanolamine <=> S-Adenosyl-L-homocysteine + Phosphatidyl-N-methylethanolamine (R02056, EC 2.1.1.17). Catalysed by phosphatidylethanolamine/phosphatidyl-N-methylethanolamine N-methyltransferase: LG3211_1637.
(2) Phosphatidyl-N-methylethanolamine => Phosphatidyl-N-dimethylethanolamine. S-Adenosyl-L-methionine + Phosphatidyl-N-methylethanolamine <=> S-Adenosyl-L-homocysteine + Phosphatidyl-N-dimethylethanolamine (R03424, EC 2.1.1.71). Catalysed by phosphatidylethanolamine/phosphatidyl-N-methylethanolamine N-methyltransferase: LG3211_1637.
(3) Phosphatidyl-N-dimethylethanolamine => Phosphatidylcholine. S-Adenosyl-L-methionine + Phosphatidyl-N-dimethylethanolamine <=> S-Adenosyl-L-homocysteine + Phosphatidylcholine (R01320, EC 2.1.1.71). Catalysed by phosphatidylethanolamine/phosphatidyl-N-methylethanolamine N-methyltransferase: LG3211_1637.

[Phosphatidylethanolamine (PE) biosynthesis, PA => PS => PE (module M00093, complete in this genome)]
(1) Phosphatidate => CDP-diacylglycerol. CTP + Phosphatidate <=> Diphosphate + CDP-diacylglycerol (R01799, EC 2.7.7.41). Catalysed by phosphatidate cytidylyltransferase: LG3211_0807, LG3211_3324.
(2) CDP-diacylglycerol => Phosphatidylserine. CDP-diacylglycerol + L-Serine <=> CMP + Phosphatidylserine (R01800, EC 2.7.8.8). Catalysed by CDP-diacylglycerol---serine O-phosphatidyltransferase: pssA (LG3211_2849), pssA (LG3211_4144).
(3) Phosphatidylserine => Phosphatidylethanolamine. Phosphatidylserine <=> Phosphatidylethanolamine + CO2 (R02055, EC 4.1.1.65). Catalysed by phosphatidylserine decarboxylase: psd (LG3211_2177).

[Further reactions]
- 1,2-Diacyl-sn-glycerol => Phosphatidate. ATP + 1,2-Diacyl-sn-glycerol <=> ADP + Phosphatidate (R02240, EC 2.7.1.107). Catalysed by diacylglycerol kinase (ATP): dgkA (LG3211_3907).
- Phosphatidylcholine => Choline phosphate + 1,2-Diacyl-sn-glycerol. Phosphatidylcholine + H2O <=> 1,2-Diacyl-sn-glycerol + Choline phosphate (R01312, EC 3.1.4.3). Catalysed by phospholipase C: LG3211_1573, LG3211_1969.
- Phosphatidylcholine => 1-Acyl-sn-glycero-3-phosphocholine. Phosphatidylcholine + H2O <=> 1-Acyl-sn-glycero-3-phosphocholine + Fatty acid (R01315, EC 3.1.1.4). Catalysed by phospholipase A1/A2: LG3211_3074.
- Phosphatidylcholine => 2-Acyl-sn-glycero-3-phosphocholine. Phosphatidylcholine + H2O <=> 2-Acyl-sn-glycero-3-phosphocholine + Fatty acid (R01316, EC 3.1.1.32). Catalysed by phospholipase A1/A2: LG3211_3074.
- sn-Glycero-3-phosphocholine => sn-Glycerol 3-phosphate + Choline. sn-Glycero-3-phosphocholine + H2O <=> Choline + sn-Glycerol 3-phosphate (R01030, EC 3.1.4.46). Catalysed by glycerophosphoryl diester phosphodiesterase: LG3211_3097.
- sn-Glycerol 3-phosphate <=> Glycerone phosphate. sn-Glycerol 3-phosphate + NAD+ <=> Glycerone phosphate + NADH + H+ (R00842, EC 1.1.1.94). Catalysed by glycerol-3-phosphate dehydrogenase (NAD(P)+): gpsA (LG3211_0341).
- 2,3-Bis-(O-geranylgeranyl)-sn-glycerol 1-phosphate => 2,3-Bis-(O-phytanyl)-sn-glycerol 1-phosphate. 2,3-Bis-(O-phytanyl)-sn-glycerol 1-phosphate + 8 NAD+ <=> 2,3-Bis-(O-geranylgeranyl)-sn-glycerol 1-phosphate + 8 NADH + 8 H+ (R10325, EC 1.3.1.101). Catalysed by digeranylgeranylglycerophospholipid reductase: LG3211_2789.
- 2,3-Bis-(O-geranylgeranyl)-sn-glycerol 1-phosphate => 2,3-Bis-(O-phytanyl)-sn-glycerol 1-phosphate. 2,3-Bis-(O-phytanyl)-sn-glycerol 1-phosphate + 8 NADP+ <=> 2,3-Bis-(O-geranylgeranyl)-sn-glycerol 1-phosphate + 8 NADPH + 8 H+ (R10326, EC 1.3.1.101). Catalysed by digeranylgeranylglycerophospholipid reductase: LG3211_2789.
- 2,3-Bis-(O-geranylgeranyl)-sn-glycerol 1-phosphate => 2,3-Bis-(O-phytanyl)-sn-glycerol 1-phosphate. 2,3-Bis-(O-phytanyl)-sn-glycerol 1-phosphate + Acceptor <=> 2,3-Bis-(O-geranylgeranyl)-sn-glycerol 1-phosphate + Reduced acceptor (R10331, EC 1.3.7.11). Catalysed by digeranylgeranylglycerophospholipid reductase: LG3211_2789.
- sn-Glycerol 3-phosphate <=> Glycerone phosphate. sn-Glycerol 3-phosphate + NADP+ <=> Glycerone phosphate + NADPH + H+ (R00844, EC 1.1.1.94). Catalysed by glycerol-3-phosphate dehydrogenase (NAD(P)+): gpsA.
- sn-Glycerol 3-phosphate <=> Glycerone phosphate. sn-Glycerol 3-phosphate + FAD <=> Glycerone phosphate + FADH2 (R00848, EC 1.1.5.3). Catalysed by glycerol-3-phosphate dehydrogenase: LG3211_0865.
- sn-Glycerol 3-phosphate => 1-Acyl-sn-glycerol 3-phosphate. sn-Glycerol 3-phosphate + Acyl-CoA <=> 1-Acyl-sn-glycerol 3-phosphate + CoA (R00851, EC 2.3.1.15). Catalysed by glycerol-3-phosphate O-acyltransferase: plsB (LG3211_5181).
- sn-Glycerol 3-phosphate => 1-Acyl-sn-glycerol 3-phosphate. Acyl phosphate + sn-Glycerol 3-phosphate <=> 1-Acyl-sn-glycerol 3-phosphate + Orthophosphate (R12241, EC 2.3.1.275). Catalysed by acyl phosphate:glycerol-3-phosphate acyltransferase: plsY (LG3211_4270).
- Phosphatidylserine => 2-Acyl-sn-glycero-3-phosphoserine. Phosphatidylserine + H2O <=> 2-Acyl-sn-glycero-3-phosphoserine + Fatty acid (R04034, EC 3.1.1.32). Catalysed by phospholipase A1/A2: LG3211_3074.
- Phosphatidylethanolamine => Ethanolamine phosphate + 1,2-Diacyl-sn-glycerol. Phosphatidylethanolamine + H2O <=> 1,2-Diacyl-sn-glycerol + Ethanolamine phosphate (R02052, EC 3.1.4.3). Catalysed by phospholipase C: LG3211_1573, LG3211_1969.
- Phosphatidylethanolamine => 1-Acyl-sn-glycero-3-phosphoethanolamine. Phosphatidylethanolamine + H2O <=> 1-Acyl-sn-glycero-3-phosphoethanolamine + Fatty acid (R02053, EC 3.1.1.4). Catalysed by phospholipase A1/A2: LG3211_3074.
- sn-Glycero-3-phosphoethanolamine => Ethanolamine + sn-Glycerol 3-phosphate. sn-Glycero-3-phosphoethanolamine + H2O <=> Ethanolamine + sn-Glycerol 3-phosphate (R01470, EC 3.1.4.46). Catalysed by glycerophosphoryl diester phosphodiesterase: LG3211_3097.
- Phosphatidylethanolamine => 2-Acyl-sn-glycero-3-phosphoethanolamine. Phosphatidylethanolamine + H2O <=> 2-Acyl-sn-glycero-3-phosphoethanolamine + Fatty acid (R02054, EC 3.1.1.32). Catalysed by phospholipase A1/A2: LG3211_3074.
- CDP-diacylglycerol => Phosphatidylglycerophosphate. CDP-diacylglycerol + sn-Glycerol 3-phosphate <=> CMP + Phosphatidylglycerophosphate (R01801, EC 2.7.8.5). Catalysed by CDP-diacylglycerol---glycerol-3-phosphate 3-phosphatidyltransferase: pgsA (LG3211_3037).
- Phosphatidylglycerol => 1,2-Diacyl-sn-glycerol + 1,2-Diacyl-sn-glycerol. Phosphatidylglycerol + H2O <=> 1,2-Diacyl-sn-glycerol + sn-Glycerol 3-phosphate (R02027, EC 3.1.4.3). Catalysed by phospholipase C: LG3211_1573, LG3211_1969.
- Phosphatidylglycerol => Cardiolipin. 2 Phosphatidylglycerol <=> Cardiolipin + Glycerol (R07390, EC 2.7.8.-). Catalysed by cardiolipin synthase A/B: cls (LG3211_0015).
- Phosphatidylglycerol => Cardiolipin. Phosphatidylglycerol + Phosphatidylethanolamine <=> Cardiolipin + Ethanolamine (R11062, EC 2.7.8.-). Catalysed by cardiolipin synthase C: LG3211_0142.

[Modules complete in this genome]
- Phosphatidylcholine (PC) biosynthesis, PE => PC (M00091)
- Phosphatidylethanolamine (PE) biosynthesis, PA => PS => PE (M00093)
